A KEGG organism pathway
Organism: Candidatus Moanibacter tarae (Prokaryotes > Bacteria > Verrucomicrobiota > Moanibacter)
Projected from a reference pathway through KEGG orthologs, so not all of it need apply to this organism.

Genes
* trpE (DF168_02080): Anthranilate synthase component 1 [K01657; EC 4.1.3.27]
* pabA (DF168_00521): Aminodeoxychorismate/anthranilate synthase component 2 [K01658; EC 4.1.3.27]
* aroF (DF168_01225): Phospho-2-dehydro-3-deoxyheptonate aldolase, Tyr-sensitive [K01626; EC 2.5.1.54]
* ribD (DF168_01736): Riboflavin biosynthesis protein RibD [K11752; EC 3.5.4.26, 1.1.1.193]
* cusC (DF168_00046): Cation efflux system protein CusC [K18139]
* oppA (DF168_01017): Periplasmic oligopeptide-binding protein [K15580]
* oppB (DF168_00840): Oligopeptide transport system permease protein OppB [K15581]
* oppC_3 (DF168_00839): Oligopeptide transport system permease protein OppC [K15582]
* oppC_1 (DF168_00008): Oligopeptide transport system permease protein OppC [K02034]
* oppC_2 (DF168_00013): Oligopeptide transport system permease protein OppC [K02034]
* oppD_1 (DF168_00627): Oligopeptide transport ATP-binding protein OppD [K02031]
* gsiA (DF168_00841): Glutathione import ATP-binding protein GsiA [K02031]
* oppD_2 (DF168_01019): Oligopeptide transport ATP-binding protein OppD [K02031]
* oppF_1 (DF168_00626): Oligopeptide transport ATP-binding protein OppF [K02032]
* oppF_2 (DF168_01018): Oligopeptide transport ATP-binding protein OppF [K02032]
* yidC (DF168_02037): Membrane protein insertase YidC [K03217]
* secDF (DF168_02086): Protein translocase subunit SecDF [K12257]
* secE (DF168_00535): Protein translocase subunit SecE [K03073]
* secG (DF168_00883): Protein-export membrane protein SecG [K03075]
* secY (DF168_00566): Protein translocase subunit SecY [K03076]
* yajC (DF168_02087): Sec translocon accessory complex subunit YajC [K03210]
* secA (DF168_00524): Protein translocase subunit SecA [K03070; EC 7.4.2.8]
* ftsY (DF168_00060): Signal recognition particle receptor FtsY [K03110]
* ffh (DF168_00641): Signal recognition particle protein [K03106; EC 3.6.5.4]

The pathway described above: Quorum sensing - Candidatus Moanibacter tarae
KEGG pathway mtar02024
Class: Cellular Processes > Cellular community - prokaryotes
